A KEGG organism pathway
Organism: Rhinichthys klamathensis goyatoka (western speckled dace) (Eukaryotes > Animals > Fishes > Cypriniformes)
The steps and any description are KEGG's general ones. This genome's genes are matched to them by orthology.

[Interactions and regulation (reference wiring, genes placed by orthology)]
calml4b group (calml4b, calm1a, calm3b, calm2b, calm3a, calm1b, calml4a, calm2a) binds myo3a/130102865 [MYO3].
myo3a/130102865 [MYO3] binds actb1/actb2.
gnaq/gng13b/gng13a activates plcb4a group (plcb4a, plcb3, plcb2, 130075785 [PLCB]).
plcb4a group activates Diacylglycerol and D-myo-Inositol 1,4,5-trisphosphate.
Diacylglycerol activates prkcab.
prkcab activates trpc4a/trpc4b by phosphorylation.
D-myo-Inositol 1,4,5-trisphosphate activates itpr1b/itpr1a.
Arachidonate activates trpc4a/trpc4b.
Calcium cation activates prkcab.
Calcium cation binds calml4b group.
Calcium cation acts indirectly on trpc4a/trpc4b.

[Genes]
grk3 (130094907): beta-adrenergic receptor kinase 2 [K00910; EC 2.7.11.15]
calml4b (130070526): calmodulin [K02183]
calm1a (130073452): calmodulin [K02183]
calm3b (130073997): calmodulin [K02183]
calm2b (130088685): calmodulin [K02183]
calm3a (130095747): calmodulin [K02183]
calm1b (130096092): calmodulin [K02183]
calml4a (130099655): calmodulin [K02183]
calm2a (130106342): calmodulin [K02183]
prkcab (130084493): protein kinase C alpha type isoform X1 [K02677; EC 2.7.11.13]
camk2g1 (130069673): calcium\/calmodulin-dependent protein kinase (CaM kinase) II gamma 1 isoform X1 [K04515; EC 2.7.11.17]
camk2d2 (130071382): calcium\/calmodulin-dependent protein kinase type II delta 2 chain isoform X1 [K04515; EC 2.7.11.17]
camk2g2 (130089139): calcium\/calmodulin-dependent protein kinase type II subunit gamma isoform X1 [K04515; EC 2.7.11.17]
camk2b2 (130094923): calcium\/calmodulin-dependent protein kinase type II delta chain isoform X1 [K04515; EC 2.7.11.17]
camk2b1 (130097094): calcium\/calmodulin-dependent protein kinase (CaM kinase) II beta 1 isoform X1 [K04515; EC 2.7.11.17]
camk2d1 (130106270): calcium\/calmodulin-dependent protein kinase type II delta 1 chain isoform X1 [K04515; EC 2.7.11.17]
gng13b (130075870): guanine nucleotide-binding protein G(I)/G(S)/G(O) subunit gamma-13 [K04547]
gng13a (130096873): guanine nucleotide-binding protein G(I)/G(S)/G(O) subunit gamma-13 [K04547]
gnaq (130099684): guanine nucleotide-binding protein G(q) subunit alpha [K04634]
itpr1b (130083516): inositol 1,4,5-trisphosphate receptor type 1 isoform X1 [K04958]
itpr1a (130087534): inositol 1,4,5-trisphosphate receptor type 1 isoform X1 [K04958]
trpc4a (130082827): transient receptor potential cation channel subfamily C member 4 [K04967]
trpc4b (130105802): transient receptor potential cation channel subfamily C member 4 [K04967]
actb1 (130091060): actin, cytoplasmic 1 [K05692]
actb2 (130095006): actin, cytoplasmic 2 [K05692]
plcb4a (130075784): phosphatidylinositol phospholipase C, beta [K05858; EC 3.1.4.11]
130075785: phosphatidylinositol phospholipase C, beta [K05858; EC 3.1.4.11]
plcb3 (130078051): 1-phosphatidylinositol 4,5-bisphosphate phosphodiesterase beta-3 isoform X1 [K05858; EC 3.1.4.11]
plcb2 (130085702): 1-phosphatidylinositol 4,5-bisphosphate phosphodiesterase beta-2 isoform X1 [K05858; EC 3.1.4.11]
myo3a (130084432): myosin-IIIa isoform X1 [K08834; EC 2.7.11.1]
130102865: myosin-IIIb-like [K08834; EC 2.7.11.1]
daglb (130079429): sn1-specific diacylglycerol lipase [K13806; EC 3.1.1.116]
dagla (130091320): sn1-specific diacylglycerol lipase [K13806; EC 3.1.1.116]
ppef2a (130072912): serine/threonine-protein phosphatase with EF-hands [K13807; EC 3.1.3.16]
ppef1 (130083606): serine/threonine-protein phosphatase with EF-hands [K13807; EC 3.1.3.16]

This pathway is Phototransduction - fly - Rhinichthys klamathensis goyatoka (western speckled dace).
KEGG pathway rkg04745
Class: Organismal Systems > Sensory system

Phototransduction is the process that converts the signal of light (photons) into a change of membrane potential in photoreceptor cells. Drosophila visual signaling is initiated with the activation of rhodopsin by light. Rhodopsin is composed of a protein, opsin, covalently linked to a chromophore, 3-hydroxy-11-cis-retinal. Upon absorption of a light photon the chromophore is isomerized from the 11-cis to the all-trans configuration which induces a structural change that activates the opsin. This photoconversion activates heterotrimeric Gq protein via GTP-GDP exchange, releasing the G(alpha)q subunit. G(alpha)q activates PLC, generating InsP3 and DAG from PIP2. DAG may further release polyunsaturated fatty acids (PUFAs) via action of DAG lipase. This reaction leads to the opening of cation-selective channels (trp and trpl genes) and causes the depolarization of the photoreceptor cells. The transduction proteins rhodopsin, G(alpha)q, PLC, PKC, TRP, and TRPL are coordinated by a polymer of INAD scaffold proteins.
